Pathway: Base excision repair - Euhalothece natronophila
KEGG pathway enn03410
Organism: Euhalothece natronophila (Prokaryotes > Bacteria > Cyanobacteriota > Euhalothece)
Projected from a reference pathway through KEGG orthologs, so not all of it need apply to this organism.
Only part of this genome's gene assignments is listed here.
Class: Genetic Information Processing > Replication and repair

Base excision repair (BER) is the predominant DNA damage repair pathway for the processing of small base lesions, derived from oxidation and alkylation damages. BER is normally defined as DNA repair initiated by lesion-specific DNA glycosylases and completed by either of the two sub-pathways: short-patch BER where only one nucleotide is replaced and long-patch BER where 2-13 nucleotides are replaced. Each sub-pathway of BER relies on the formation of protein complexes that assemble at the site of the DNA lesion and facilitate repair in a coordinated fashion. This process of complex formation appears to provide an increase in specificity and efficiency to the BER pathway, thereby facilitating the maintenance of genome integrity by preventing the accumulation of highly toxic repair intermediates.

Genes
  xth (FRE64_12500): exodeoxyribonuclease III [K01142; EC 3.1.11.2]
  ligA (FRE64_15405): NAD-dependent DNA ligase LigA [K01972; EC 6.5.1.2]
  polA (FRE64_07455): DNA polymerase I [K02335; EC 2.7.7.7]
  mutY (FRE64_00775): A/G-specific adenine glycosylase [K03575; EC 3.2.2.31]
  FRE64_09185: DNA-3-methyladenine glycosylase [K03652; EC 3.2.2.21]
  recJ (FRE64_07745): single-stranded-DNA-specific exonuclease [K07462; EC 3.1.-.-]
  recJ (FRE64_10925): single-stranded-DNA-specific exonuclease [K07462; EC 3.1.-.-]
  nth (FRE64_06220): endonuclease III [K10773; EC 3.2.2.-, 4.2.99.18]
  FRE64_00280: uracil-DNA glycosylase [K21929; EC 3.2.2.27]
